Dimethylallyl diphosphate biosynthesis in Phalacrocorax carbo

Class: Isoprenoid biosynthesis. Proteins placed by automatic annotation (unreviewed entries).

Sub-pathway: dimethylallyl diphosphate from isopentenyl diphosphate
Step 1 of 1: isopentenyl-diphosphate Delta-isomerase (EC 5.3.3.2). Genes: N336_11254 (A0A093TJV9)
  isopentenyl diphosphate = dimethylallyl diphosphate [RHEA:23284]
